Organism: Escherichia coli Nissle 1917
Source: ECOL316435-WGSCyc 22.0 (computationally predicted pathway/genome database)

Reaction steps:
1. an [L-cysteine desulfurase] + L-cysteine => an S-sulfanyl-[L-cysteine desulfurase] + L-alanine (EC 2.8.1.7)
   enzyme: Cysteine desulfurase, encoded by GNBM-506, GNBM-713
   enzyme: Cysteine desulfurase CsdA-CsdE, encoded by GNBM-2875
2. an [L-cysteine desulfurase]-S-sulfanyl-L-cysteine + a [ThiI sulfur-carrier protein]-L-cysteine => an [L-cysteine desulfurase]-L-cysteine + a [ThiI sulfur-carrier protein]-S-sulfanyl-L-cysteine
   no enzyme is linked to this step in the database
3. a ThiS sulfur-carrier protein + ATP => a carboxy-adenylated-[ThiS sulfur-carrier protein] + diphosphate (EC 2.7.7.73)
   no enzyme is linked to this step in the database
4. a [ThiI sulfur-carrier protein]-S-sulfanylcysteine + a carboxy-adenylated-[ThiS sulfur-carrier protein] => a thiocarboxy-[ThiS-Protein] + a [ThiI sulfur-carrier protein]-L-cysteine + AMP (EC 2.8.1)
   no enzyme is linked to this step in the database
   follows step 2
5. S-adenosyl-L-methionine + L-tyrosine + a reduced electron acceptor => 2-iminoacetate + 4-methylphenol + 5'-deoxyadenosine + L-methionine + an oxidized electron acceptor + 2 H+ (EC 4.1.99.19)
   no enzyme is linked to this step in the database
6. H+ + pyruvate + D-glyceraldehyde 3-phosphate => 1-deoxy-D-xylulose 5-phosphate + CO2 (EC 2.2.1.7)
   enzyme: 1-deoxy-D-xylulose 5-phosphate synthase, encoded by GNBM-1537
7. 1-deoxy-D-xylulose 5-phosphate + 2-iminoacetate + a thiocarboxy-[ThiS-Protein] => 2-[(2R,5Z)-(2-carboxy-4-methylthiazol-5(2H)-ylidene]ethyl phosphate + 2 H2O + a ThiS sulfur-carrier protein (EC 2.8.1.10)
   no enzyme is linked to this step in the database
   follows step 4, 5

Genes (4): GNBM-506, GNBM-2875, GNBM-713, GNBM-1537

Pathway name: thiazole biosynthesis I (E. coli)

Identifier: PWY-6892
Synonyms: (R,Z)-2-(2-carboxy-4-methylthiazol-5(2H)-ylidene)ethyl phosphate biosynthesis
Pathway class: Thiazole Biosynthesis
Part of: superpathway of thiamin diphosphate biosynthesis I
Linked pathways: 2-[(2R,5Z)-(2-carboxy-4-methylthiazol-5(2H)-ylidene]ethyl phosphate -> thiamin diphosphate biosynthesis I (E. coli); thiamin -> salvage; 5-amino-1-(5-phospho-D-ribosyl)imidazole -> 5-Aminoimidazole Ribonucleotide Biosynthesis; L-tyrosine -> tyrosine biosynthesis I
Evidence: computational
